Cytokinins 9-N-glucoside biosynthesis

Organism: Vigna radiata
Source: Plant Reactome R-VRA-1119375; GO: cytokinin biosynthetic process (GO:0009691)

Inferred computationally, by protein orthology, from the curated rice pathway; names of forms and residue numbers follow that pathway's proteins.

Part of: Hormone signaling, transport, and metabolism

Steps (the source gives no order):

Reaction 1: trans-zeatin+UDP-D-glucose->trans-zeatin-9-N-glucoside+UDP
trans-zeatin + UDP-Glc → trans-zeatin-9-N-glucoside + UDP
Compartment: cytosol
Where:
  UDP-Glc = UDP-alpha-D-glucose(2-)
  trans-zeatin-9-N-glucoside = 9-(alpha-D-glucosyl)-trans-zeatin

Reaction 2: dihydrozeatin+UDP-D-glucose->dihydrozeatin-9-N-glucoside+UDP
dihydrozeatin + UDP-Glc → dihydrozeatin-9-N-glucoside + UDP
Compartment: cytosol
Where:
  dihydrozeatin-9-N-glucoside = 9-(alpha-D-glucosyl)dihydrozeatin

Reaction 3: isopentenyladenine+UDP-D-glucose->isopentenyladenine-9-N-glucoside+UDP
isopentenyladenine + UDP-Glc → isopentenyladenine-9-N-glucoside + UDP
Compartment: cytosol
Enzyme or catalyst: Homologues of UDP-glucoronosyl and UDP-glucosyl transferase domain containing protein (LOC_OS07G13770.1), hexosyltransferase activity (EC 2.4.1)
Where:
  isopentenyladenine = N(6)-dimethylallyladenine
  isopentenyladenine-9-N-glucoside = 9-(alpha-D-glucosyl)-N(6)-isopentenyladenine
  Homologues of UDP-glucoronosyl and UDP-glucosyl transferase domain containing protein (LOC_OS07G13770.1) = any of LOC106757578, LOC106755625, LOC106757579

Reaction 4: benzyladenine+UDP-D-glucose->benzyladenine-9-N-glucoside+UDP
benzyladenine + UDP-Glc → benzyladenine-9-N-glucoside + UDP
Compartment: cytosol
Where:
  benzyladenine = N-benzyladenine
  benzyladenine-9-N-glucoside = N-benzyl-9-(alpha-D-glucosyl)adenine

Reaction 5: kinetin+UDP-D-glucose->kinetin-9-N-glucoside+UDP
kinetin + UDP-Glc → kinetin-9-N-glucoside + UDP
Compartment: cytosol
Where:
  kinetin-9-N-glucoside = 9-(alpha-D-glucosyl)kinetin

Reaction 6: cis-zeatin+UDP-D-glucose->cis-zeatin-9-N-glucoside+UDP
cis-zeatin + UDP-Glc → cis-zeatin-9-N-glucoside + UDP
Compartment: cytosol
Where:
  cis-zeatin-9-N-glucoside = 9-(alpha-D-glucosyl)-cis-zeatin

Genes (3): LOC106755625, LOC106757578, LOC106757579